A KEGG organism pathway
Organism: Vigna angularis (adzuki bean) (Eukaryotes > Plants > Eudicots > Pea family)
Derived from the reference map by orthology, which does not show that the pathway is active here.

## Reaction sequence 1
1) L-Glutamate => gamma-L-Glutamyl-L-cysteine. ATP + L-Glutamate + L-Cysteine <=> ADP + Orthophosphate + gamma-L-Glutamyl-L-cysteine (R00894, EC 6.3.2.2). Catalysed by glutamate---cysteine ligase: 108347325.
2) gamma-L-Glutamyl-L-cysteine => Glutathione. ATP + gamma-L-Glutamyl-L-cysteine + Glycine <=> ADP + Orthophosphate + Glutathione (R00497, EC 6.3.2.3). Catalysed by glutathione synthase: 108342361, 108342530, 108343314.

## Further reactions
* gamma-L-Glutamyl-L-cysteine => L-Cysteine + 5-Oxoproline. gamma-L-Glutamyl-L-cysteine <=> 5-Oxoproline + L-Cysteine (R02743, EC 4.3.2.9). Catalysed by gamma-glutamylcyclotransferase, plant: 108330026, 108337478.
* 5-Oxoproline => L-Glutamate. ATP + 5-Oxoproline + 2 H2O <=> ADP + Orthophosphate + L-Glutamate (R00251, EC 3.5.2.9). Catalysed by 5-oxoprolinase (ATP-hydrolysing): 108322212.
* NADPH + Glutathione disulfide => NADP+ + Glutathione. 2 Glutathione + NADP+ <=> Glutathione disulfide + NADPH + H+ (R00115, EC 1.8.1.7). Catalysed by glutathione reductase (NADPH): 108326338.
* Glutathione => Glutathione disulfide. Hydrogen peroxide + 2 Glutathione <=> Glutathione disulfide + 2 H2O (R00274, EC 1.11.1.9). Catalysed by glutathione peroxidase: 108320102, 108325906, 108328907, 108335727, 108335986, 108338736, 108347430, 108347458.
* Glutathione => Cys-Gly + L-Glutamate. Glutathione + H2O <=> Cys-Gly + L-Glutamate (R00494, EC 3.4.19.13). Catalysed by gamma-glutamyltranspeptidase / glutathione hydrolase / leukotriene-C4 hydrolase: 108327078, 108339151, 108343700.
* Cys-Gly => Glycine + L-Cysteine. Cys-Gly + H2O <=> L-Cysteine + Glycine (R00899, EC 3.4.11.1, 3.4.11.2). Catalysed by leucyl aminopeptidase: 108321096, 108331443; aminopeptidase N: 108347444.
* Glutathione <=> Glutathione disulfide. Dehydroascorbate + 2 Glutathione <=> Glutathione disulfide + Ascorbate (R01108, EC 1.8.5.1). Catalysed by glutathione dehydrogenase/transferase: 108324205, 108329329.
* Glutathione + L-Amino acid => (5-L-Glutamyl)-L-amino acid + Cys-Gly. Glutathione + L-Amino acid <=> Cys-Gly + (5-L-Glutamyl)-L-amino acid (R01262, EC 2.3.2.2). Catalysed by gamma-glutamyltranspeptidase / glutathione hydrolase / leukotriene-C4 hydrolase: 108327078, 108339151, 108343700.
* (5-L-Glutamyl)-L-amino acid <=> 5-Oxoproline + L-Amino acid (R03749, EC 4.3.2.9). Catalysed by gamma-glutamylcyclotransferase, plant: 108330026, 108337478.
* RX + Glutathione => R-S-Glutathione. RX + Glutathione <=> Halide + R-S-Glutathione (R03522, EC 2.5.1.18). Catalysed by glutathione S-transferase: 108320228, 108320233, 108320254, 108321434, 108321454, 108323374, 108325270, 108325527, 108325770, 108326510, 108327698, 108327707, 108327716, 108328221, 108329013, 108329014, 108331002, 108331125, 108331206, 108333046, 108333047, 108333171, 108333222, 108336696, 108337278, 108337798, 108338484, 108339238, 108340509, 108341751, 108341804, 108342050, 108342304, 108342394, 108342408, 108342478, 108343857, 108343858, 108344491, 108344931, 108346224, 108346905, 108347426, 108347457; glutathione dehydrogenase/transferase: 108324205, 108329329.
* R-S-Glutathione => R-S-Cysteinylglycine + L-Glutamate. R-S-Glutathione + H2O <=> R-S-Cysteinylglycine + L-Glutamate (R03916, EC 2.3.2.2). Catalysed by gamma-glutamyltranspeptidase / glutathione hydrolase / leukotriene-C4 hydrolase: 108327078, 108339151, 108343700.
* R-S-Cysteinylglycine => S-Substituted L-cysteine + Glycine. R-S-Cysteinylglycine + H2O <=> S-Substituted L-cysteine + Glycine (R04951, EC 3.4.11.1, 3.4.11.2). Catalysed by leucyl aminopeptidase: 108321096, 108331443; aminopeptidase N: 108347444.
* Glutathione => Glutathione disulfide. 2 Glutathione + ROOH <=> Glutathione disulfide + H2O + ROH (R12578, EC 1.11.1.27). Catalysed by peroxiredoxin 6: 108319109.
* Tryparedoxin => Tryparedoxin disulfide. 2'-Deoxyribonucleoside diphosphate + Tryparedoxin disulfide + H2O <=> Ribonucleoside diphosphate + Tryparedoxin (R08363, EC 1.17.4.1). Catalysed by ribonucleoside-diphosphate reductase subunit M1: 108323826, 108348006; ribonucleoside-diphosphate reductase subunit M2: 108327962, 108329318, 108334791.
* Trypanothione => Trypanothione disulfide. 2'-Deoxyribonucleoside diphosphate + Trypanothione disulfide + H2O <=> Ribonucleoside diphosphate + Trypanothione (R08364, EC 1.17.4.1). Catalysed by ribonucleoside-diphosphate reductase subunit M1: 108323826, 108348006; ribonucleoside-diphosphate reductase subunit M2: 108327962, 108329318, 108334791.
* NADP+ => NADPH. Isocitrate + NADP+ <=> 2-Oxoglutarate + CO2 + NADPH + H+ (R00267, EC 1.1.1.42). Catalysed by isocitrate dehydrogenase: 108334414, 108338625, 108346008, 128193391.
* NADP+ => NADPH. 6-Phospho-D-gluconate + NADP+ <=> D-Ribulose 5-phosphate + CO2 + NADPH + H+ (R01528, EC 1.1.1.44). Catalysed by 6-phosphogluconate dehydrogenase: 108329276, 108344677, 108347492.
* NADP+ => NADPH. beta-D-Glucose 6-phosphate + NADP+ <=> D-Glucono-1,5-lactone 6-phosphate + NADPH + H+ (R02736, EC 1.1.1.363, 1.1.1.49). Catalysed by glucose-6-phosphate 1-dehydrogenase: 108320417, 108329364, 108329365, 108329566, 108345837.
* Ascorbate => Dehydroascorbate. Ascorbate + Hydrogen peroxide <=> Dehydroascorbate + 2 H2O (R00644, EC 1.11.1.11). Catalysed by L-ascorbate peroxidase: 108321266, 108321268, 108330815, 108331841, 108340597, 108340692.
* L-Ornithine => Putrescine. L-Ornithine <=> Putrescine + CO2 (R00670, EC 4.1.1.17). Catalysed by ornithine decarboxylase: 108342734.
* Putrescine => Spermidine. S-Adenosylmethioninamine + Putrescine <=> 5'-Methylthioadenosine + Spermidine (R01920, EC 2.5.1.16). Catalysed by spermidine synthase: 108321465, 108330225, 108332224, 108335037, 108338007.
* Cadaverine => Aminopropylcadaverine. S-Adenosylmethioninamine + Cadaverine <=> 5'-Methylthioadenosine + Aminopropylcadaverine (R08359, EC 2.5.1.16). Catalysed by spermidine synthase: 108321465, 108330225, 108332224, 108335037, 108338007.

Name of this pathway: Glutathione metabolism - Vigna angularis (adzuki bean)
KEGG pathway var00480
Class: Metabolism > Metabolism of other amino acids

## Modules complete in this genome
* Glutathione biosynthesis, glutamate => glutathione (M00118)
